Heme O biosynthesis in Streptomyces jeddahensis

Class: Porphyrin-containing compound metabolism. Proteins placed by automatic annotation (unreviewed entries).

Sub-pathway: heme O from protoheme
Step 1 of 1: heme o synthase (EC 2.5.1.141). Genes: ctaB (STSP_05950, A0A177HYX0)
  heme b + (2E,6E)-farnesyl diphosphate + H2O = Fe(II)-heme o + diphosphate [RHEA:28070]
